Arginine and proline metabolism in Peptoniphilus vaginalis
Subsystem of 1756987.3 (emmamglass/ProbioticsAndWomensHealth), a genome-scale metabolic model of Peptoniphilus vaginalis. It holds 19 reactions and 23 genes.
The model file names no subsystems; reactions are grouped by the subsystem or pathway that their identifiers have in BiGG, VMH, KEGG or MetaCyc, so a group may be only a fragment of its pathway.
Gene identifiers with a prefix, such as nma:NMA1129, appear to be sequence matches in KEGG and can belong to other species.

1. Creatinine iminohydrolase (rxn02090_c), EC 3.5.4.1, 3.5.4.21
   Creatinine + H2O + H+ <-> N-Methylhydantoin + NH3  (cytosol)
   Genes: nma:NMA1129

2. 4-Guanidinobutanamide amidohydrolase (rxn38142_c), EC 3.5.1.4
   4-Guanidinobutanamide + H2O -> 4-Guanidinobutanoate + NH3  (cytosol)
   Genes: lagg:B0E33_10030 or pgm:PGRAT_07945 or vei:Veis_0353 or paee:R70331_07235 or pjd:Pjdr2_0528

3. L-erythro-4-Hydroxyglutamate:2-oxoglutarate aminotransferase (rxn32253_c), EC 2.6.1.1, 2.6.1.23
   (2S,4R)-2-amino-4-hydroxypentanedioate + 2-Oxoglutarate <-> (2R)-2-hydroxy-4-oxopentanedioate + L-Glutamate  (cytosol)
   Genes: pho:PH0771 or phar:NCTC13077_00461 or phar:NCTC13077_01602

4. ATP-L-glutamate 5-phosphotransferase (rxn38123_c), EC 2.7.2.11
   ATP + L-Glutamate <-> L-Glutamyl 5-phosphate + ADP  (cytosol)
   Genes: phar:NCTC13077_00268

5. Glutamate-5-Semialdehyde Dehydrogenase, Glyoxysome (rxn34567_c), EC 1.2.1.41
   NADPH + H+ + L-Glutamyl 5-phosphate -> L-Glutamate5-semialdehyde + NADP + Phosphate  (cytosol)
   Genes: phar:NCTC13077_00269

6. 4-(Glutamylamino)butanoate amidohydrolase (rxn05128_c), EC 3.5.1.94
   gamma-Glutamyl-GABA + H2O <-> GABA + L-Glutamate  (cytosol)
   Genes: eau:DI57_08925

7. 4-Aminobutyraldehyde:NAD+ oxidoreductase (rxn33132_c), EC 1.2.1.3
   4-Aminobutanal + H2O + NADP <-> NADPH + 2 H+ + GABA  (cytosol)
   Genes: phar:NCTC13077_00186

8. 1-pyrroline dehydrogenase (rxn30209_c), EC 1.2.1.-, 1.2.1.19, 1.2.1.3
   H2O + NAD + 4-Aminobutanal <-> NADH + 2 H+ + GABA  (cytosol)
   Genes: phar:NCTC13077_00186

9. Urea:carbon-dioxide ligase (ADP-forming) (rxn35318_c), EC 6.3.4.6
   Urea + ATP + H2CO3 <-> Allophanate + ADP + Phosphate + H+  (cytosol)
   Genes: star:G3545_15585

10. Urea-1-carboxylate amidohydrolase (rxn00002_c), EC 3.5.1.54
   Allophanate + H2O + 3 H+ -> 2 CO2 + 2 NH3  (cytosol)
   Genes: ndp:E2C04_14660 or rru:Rru_A1505

11. HPROa (rxn30397_c), EC 1.5.1.2
   trans-4-Hydroxy-L-proline + NAD <-> 3-Hydroxy-L-1-pyrroline-5-carboxylate + NADH + 2 H+  (cytosol)
   Genes: fpla:A4U99_07255 or phar:NCTC13077_00105

12. L-hydroxyproline dehydrogenase (NADP) (rxn30398_c), EC 1.5.1.2
   NADP + trans-4-Hydroxy-L-proline <-> NADPH + 2 H+ + 3-Hydroxy-L-1-pyrroline-5-carboxylate  (cytosol)
   Genes: fpla:A4U99_07255 or phar:NCTC13077_00105

13. L-Ornithine Ammonia-Lyase (Cyclizing; L-Proline-Forming) (rxn00471_c), EC 4.3.1.12
   Ornithine -> L-Proline + NH3  (cytosol)
   Genes: phar:NCTC13077_00180

14. 1-pyrroline-5-carboxylate reductase (rxn38909_c), EC 1.5.1.2
   L-Proline + NADP <-> 1-Pyrroline-5-carboxylate + NADPH + 2 H+  (cytosol)
   Genes: fpla:A4U99_07255 or phar:NCTC13077_00105

15. 1-pyrroline-5-carboxylate reductase (rxn38910_c), EC 1.5.1.2
   NAD + L-Proline <-> NADH + 2 H+ + 1-Pyrroline-5-carboxylate  (cytosol)
   Genes: fpla:A4U99_07255 or phar:NCTC13077_00105

16. Carbamoyl-phosphate:L-ornithine carbamoyltransferase (rxn28051_c), EC 2.1.3.3
   Ornithine + Carbamoylphosphate -> Citrulline + Phosphate + H+  (cytosol)
   Genes: csci:HDCHBGLK_00892

17. N4-Acetylaminobutanal:NAD+ oxidoreductase (rxn33696_c), EC 1.2.1.3
   N4-Acetylaminobutanal + H2O + NAD <-> 4-Acetamidobutanoate + NADH + 2 H+  (cytosol)
   Genes: phar:NCTC13077_00186

18. Ornithine Decarboxylase (rxn31977_c), EC 4.1.1.17
   Ornithine + H+ -> CO2 + Putrescine  (cytosol)
   Genes: nsh:GXM_10276

19. Acetyl-Coa:Putrescine N-Acetyltransferase (rxn00855_c), EC 2.3.1.57
   Putrescine + Acetyl-CoA -> N-Acetylputrescine + CoA + H+  (cytosol)
   Genes: frf:LO80_03075 or cad:Curi_c28520